A KEGG organism pathway
Organism: Hahella aquimaris (Prokaryotes > Bacteria > other Gammaproteobacteria > Hahella)
Derived from the reference map by orthology, which does not show that the pathway is active here.

Reactions
Geranoyl-CoA => 3-(4-Methylpent-3-en-1-yl)pent-2-enedioyl-CoA. ATP + Geranoyl-CoA + HCO3- <=> ADP + Orthophosphate + 3-(4-Methylpent-3-en-1-yl)pent-2-enedioyl-CoA (R03494, EC 6.4.1.5). Catalysed by geranyl-CoA carboxylase alpha subunit: O5O45_31385; geranyl-CoA carboxylase beta subunit: O5O45_31400.
3-(4-Methylpent-3-en-1-yl)pent-2-enedioyl-CoA => 3-Hydroxy-3-(4-methylpent-3-en-1-yl)glutaryl-CoA. 3-Hydroxy-3-(4-methylpent-3-en-1-yl)glutaryl-CoA <=> 3-(4-Methylpent-3-en-1-yl)pent-2-enedioyl-CoA + H2O (R03493, EC 4.2.1.57). Catalysed by isohexenylglutaconyl-CoA hydratase: O5O45_31390.
3-Hydroxy-3-(4-methylpent-3-en-1-yl)glutaryl-CoA => 7-Methyl-3-oxo-6-octenoyl-CoA. 3-Hydroxy-3-(4-methylpent-3-en-1-yl)glutaryl-CoA <=> 7-Methyl-3-oxo-6-octenoyl-CoA + Acetate (R08090, EC 4.1.3.4). Catalysed by hydroxymethylglutaryl-CoA lyase: O5O45_07845.
7-Methyl-3-oxo-6-octenoyl-CoA => 5-Methylhex-4-enoyl-CoA. 7-Methyl-3-oxo-6-octenoyl-CoA + CoA <=> 5-Methylhex-4-enoyl-CoA + Acetyl-CoA (R08091, EC 2.3.1.16). Catalysed by acetyl-CoA acyltransferase: fadA (O5O45_03945).
(2E)-5-Methylhexa-2,4-dienoyl-CoA => 3-Hydroxy-5-methylhex-4-enoyl-CoA. (2E)-5-Methylhexa-2,4-dienoyl-CoA + H2O <=> 3-Hydroxy-5-methylhex-4-enoyl-CoA (R08093, EC 4.2.1.17). Catalysed by 3-hydroxyacyl-CoA dehydrogenase / enoyl-CoA hydratase / 3-hydroxybutyryl-CoA epimerase: O5O45_16085; 3-hydroxyacyl-CoA dehydrogenase / enoyl-CoA hydratase / 3-hydroxybutyryl-CoA epimerase / enoyl-CoA isomerase: fadB (O5O45_03940).
3-Hydroxy-5-methylhex-4-enoyl-CoA => 5-Methyl-3-oxo-4-hexenoyl-CoA. 3-Hydroxy-5-methylhex-4-enoyl-CoA + NAD+ <=> 5-Methyl-3-oxo-4-hexenoyl-CoA + NADH + H+ (R08094, EC 1.1.1.35). Catalysed by 3-hydroxyacyl-CoA dehydrogenase / enoyl-CoA hydratase / 3-hydroxybutyryl-CoA epimerase: O5O45_16085; 3-hydroxyacyl-CoA dehydrogenase / enoyl-CoA hydratase / 3-hydroxybutyryl-CoA epimerase / enoyl-CoA isomerase: fadB.
5-Methyl-3-oxo-4-hexenoyl-CoA => 3-Methylcrotonyl-CoA. 5-Methyl-3-oxo-4-hexenoyl-CoA + CoA <=> 3-Methylcrotonyl-CoA + Acetyl-CoA (R08095, EC 2.3.1.16). Catalysed by acetyl-CoA acyltransferase: fadA.
cis-2-Methyl-5-isopropylhexa-2,5-dienoyl-CoA => 3-Hydroxy-2,6-dimethyl-5-methylene-heptanoyl-CoA. cis-2-Methyl-5-isopropylhexa-2,5-dienoyl-CoA + H2O <=> 3-Hydroxy-2,6-dimethyl-5-methylene-heptanoyl-CoA (R06411, EC 4.2.1.17). Catalysed by 3-hydroxyacyl-CoA dehydrogenase / enoyl-CoA hydratase / 3-hydroxybutyryl-CoA epimerase: O5O45_16085; 3-hydroxyacyl-CoA dehydrogenase / enoyl-CoA hydratase / 3-hydroxybutyryl-CoA epimerase / enoyl-CoA isomerase: fadB.
trans-2-Methyl-5-isopropylhexa-2,5-dienoyl-CoA => 3-Hydroxy-2,6-dimethyl-5-methylene-heptanoyl-CoA. trans-2-Methyl-5-isopropylhexa-2,5-dienoyl-CoA + H2O <=> 3-Hydroxy-2,6-dimethyl-5-methylene-heptanoyl-CoA (R06412, EC 4.2.1.17). Catalysed by 3-hydroxyacyl-CoA dehydrogenase / enoyl-CoA hydratase / 3-hydroxybutyryl-CoA epimerase: O5O45_16085; 3-hydroxyacyl-CoA dehydrogenase / enoyl-CoA hydratase / 3-hydroxybutyryl-CoA epimerase / enoyl-CoA isomerase: fadB.
Links (R)-(+)-Citronellal and Citronellate. (R)-(+)-Citronellal + NAD+ + H2O <=> Citronellate + NADH + H+ (R08087, EC 1.2.1.-). Catalysed by citronellol/citronellal dehydrogenase: O5O45_31405; citronellol/citronellal dehydrogenase: O5O45_31380.
Citronellate => Citronellyl-CoA. Citronellate + CoA + ATP <=> Citronellyl-CoA + AMP + Diphosphate (R08088, EC 6.2.1.-). Catalysed by citronellyl-CoA synthetase: O5O45_31375.
Citronellyl-CoA => Geranoyl-CoA. Citronellyl-CoA + Acceptor <=> Geranoyl-CoA + Reduced acceptor (R08089, EC 1.3.99.-). Catalysed by citronellyl-CoA dehydrogenase: O5O45_31395.
Links (S)-(-)-Citronellal and Citronellate. (S)-(-)-Citronellal + NAD+ + H2O <=> Citronellate + NADH + H+ (R08096, EC 1.2.1.-). Catalysed by citronellol/citronellal dehydrogenase: O5O45_31405; citronellol/citronellal dehydrogenase: O5O45_31380.
Links beta-Citronellol and (R)-(+)-Citronellal. beta-Citronellol + NAD+ <=> (R)-(+)-Citronellal + NADH + H+ (R10125, EC 1.1.1.-). Catalysed by citronellol/citronellal dehydrogenase: O5O45_31405; citronellol/citronellal dehydrogenase: O5O45_31380.
Links (-)-Citronellol and (S)-(-)-Citronellal. (-)-Citronellol + NAD+ <=> (S)-(-)-Citronellal + NADH + H+ (R10126, EC 1.1.1.-). Catalysed by citronellol/citronellal dehydrogenase: O5O45_31405; citronellol/citronellal dehydrogenase: O5O45_31380.

The pathway described above: Pinene, camphor and geraniol degradation - Hahella aquimaris
KEGG pathway hahh00907
Class: Metabolism > Metabolism of terpenoids and polyketides
